Pentose phosphate pathway in Microbacteriaceae bacterium SG E 30 P1

Genome GCA_020535405.1 (Actinomycetota); 7 of 8 orthologous groups present.

- Zwf, Glucose-6-phosphate dehydrogenase (COG0364; EC 1.1.1.49): LH407_00460 (UDF13373.1, 513 aa), LH407_08090 (UDF12128.1, 485 aa), LH407_12590 (UDF12984.1, 451 aa)
  D-glucose 6-phosphate + NADP(+) = 6-phospho-D-glucono-1,5-lactone + NADPH + H(+)
- Pgl, 6-phosphogluconolactonase (COG0363; EC 3.1.1.31): LH407_00450 (UDF13371.1, 263 aa)
  6-phospho-D-glucono-1,5-lactone + H2O = 6-phospho-D-gluconate + H(+)
- Gnd, 6-phosphogluconate dehydrogenase (COG0362; EC 1.1.1.44): LH407_03680 (UDF13967.1, 497 aa)
  6-phospho-D-gluconate + NADP(+) = D-ribulose 5-phosphate + CO2 + NADPH
- Rpe, Ribulose-5-phosphate 3-epimerase (COG0036; EC 5.1.3.1): LH407_00245 (UDF13334.1, 221 aa)
  D-ribulose 5-phosphate = D-xylulose 5-phosphate
- RpiB, Ribose 5-phosphate isomerase B (COG0698; EC 5.3.1.6): LH407_12880 (UDF13038.1, 162 aa)
  aldehydo-D-ribose 5-phosphate = D-ribulose 5-phosphate
- TktA, Transketolase (COG0021; EC 2.2.1.1): LH407_00475 (UDF13376.1, 699 aa)
  D-sedoheptulose 7-phosphate + D-glyceraldehyde 3-phosphate = aldehydo-D-ribose 5-phosphate + D-xylulose 5-phosphate
- TalB, Transaldolase (COG0176; EC 2.2.1.2): LH407_00470 (UDF13375.1, 370 aa)
  D-sedoheptulose 7-phosphate + D-glyceraldehyde 3-phosphate = D-erythrose 4-phosphate + beta-D-fructose 6-phosphate
Not found in this genome: RpiA (COG0120)
